Phospholipid metabolism in Donghicola eburneus

Class: Lipid metabolism. Proteins placed by automatic annotation (unreviewed entries).

Member: acyl phosphate:glycerol-3-phosphate acyltransferase (EC 2.3.1.275). Genes: plsY (KARMA_3143, A0A1M4N269)
  an acyl phosphate + sn-glycerol 3-phosphate = a 1-acyl-sn-glycero-3-phosphate + phosphate [RHEA:34075]
Member: phosphate acyltransferase (EC 2.3.1.274). Genes: plsX (KARMA_2554, A0A1M4N2K6)
  a fatty acyl-[ACP] + phosphate = an acyl phosphate + holo-[ACP] [RHEA:42292]
